Receptor: Gp1ba
Organism: Rattus norvegicus

Ligands in cell-cell communication lists:
- F2 (Prothrombin): listed by ConnectomeDB2025; inferred from the human pair; PMID 11024046, 2933256
- Kng2l1: listed by ConnectomeDB2025; inferred from the human pair; PMID 9269768
- Vwf (von Willebrand factor (Fragment)): listed by ConnectomeDB2025; inferred from the human pair; PMID 12087105, 12183630, 6336654